Membrane Lipid Metabolism in Bryobacter aggregatus MPL3
Subsystem of EMBL GEMs Bryobacter aggregatus MPL3, a genome-scale metabolic model of Bryobacter aggregatus MPL3. It holds 47 reactions and 22 genes.
The model file names no subsystems; reactions are grouped by the subsystem or pathway that their identifiers have in BiGG, VMH, KEGG or MetaCyc, so a group may be only a fragment of its pathway.

reaction | equation | compartment | EC | gene rule | PMID
Acetyl-CoA C-acetyltransferase | 2 Acetyl-CoA <-> Acetoacetyl-CoA + CoA | cytosol | 2.3.1.9 | WP_031495679.1 | -
3-hydroxyacyl-CoA dehydrogenase (acetoacetyl-CoA) | Acetoacetyl-CoA + H+ + NADH <-> (S)-3-Hydroxybutanoyl-CoA + NAD+ | cytosol | 1.1.1.35 | WP_051670649.1 | -
3-hydroxyacyl-CoA dehydrogenase (acetoacetyl-CoA) | (S)-3-Hydroxybutanoyl-CoA + NAD+ -> Acetoacetyl-CoA + H+ + NADH | cytosol | 1.1.1.35 | WP_031499339.1 or WP_080507511.1 | -
Acetyl-CoA C-acyltransferase (octanoyl-CoA) (r) | Acetyl-CoA + Octanoyl-CoA (n-C8:0CoA) <-> 3-Oxodecanoyl-CoA + CoA | cytosol | 2.3.1.9 | - | -
3-hydroxyacyl-CoA dehydrogenase (3-oxodecanoyl-CoA) | 3-Oxodecanoyl-CoA + H+ + NADH <-> (S)-3-Hydroxydecanoyl-CoA + NAD+ | cytosol | 1.1.1.35 | WP_051670649.1 | -
3-hydroxyacyl-CoA dehydratase (3-hydroxydecanoyl-CoA) | (S)-3-Hydroxydecanoyl-CoA <-> Trans-Dec-2-enoyl-CoA + H2O | cytosol | 4.2.1.74 | WP_080507799.1 | -
Acyl-CoA dehydrogenase (decanoyl-CoA) | Decanoyl-CoA (n-C10:0CoA) + FAD <-> Trans-Dec-2-enoyl-CoA + FADH2 | cytosol | 1.3.99.3 | WP_031498850.1 | -
3-hydroxyacyl-CoA dehydrogenase (3-oxodecanoyl-CoA) | (S)-3-Hydroxydecanoyl-CoA + NAD+ -> 3-Oxodecanoyl-CoA + H+ + NADH | cytosol | 1.1.1.35 | WP_031499339.1 or WP_080507511.1 | -
Acetyl-CoA carboxylase | Acetyl-CoA + ATP + Bicarbonate -> ADP + H+ + Malonyl-CoA + Phosphate | cytosol | 6.4.1.2 | (WP_031494941.1 and WP_031497732.1 and WP_031499719.1 and WP_031499720.1) or (WP_031494941.1 and WP_031497732.1 and WP_031499720.1 and WP_035957859.1) | -
Malonyl-CoA-ACP transacylase | Acyl carrier protein + Malonyl-CoA <-> CoA + Malonyl-[acyl-carrier protein] | cytosol | 2.3.1.86 | WP_031500169.1 or (WP_031496690.1 and WP_031500169.1) | -
Fatty acid biosynthesis (n-C12:0) | Acetoacetyl-ACP + 14 H+ + 4 Malonyl-[acyl-carrier protein] + 10 NADPH -> 4 Acyl carrier protein + 4 CO2 + Dodecanoyl-ACP (n-C12:0ACP) + 5 H2O + 10 NADP+ | cytosol | - | WP_031496688.1 and WP_031496985.1 and WP_031497141.1 and WP_051670808.1 | -
Acetyl-CoA ACP transacylase | Acyl carrier protein + Acetyl-CoA <-> Acetyl-ACP + CoA | cytosol | 2.3.1.86 | WP_031496688.1 or WP_031497045.1 or WP_031499112.1 or WP_031499260.1 | -
Beta-ketoacyl-ACP synthase | Acetyl-ACP + H+ + Malonyl-[acyl-carrier protein] -> Acyl carrier protein + Acetoacetyl-ACP + CO2 | cytosol | 2.3.1.86 | WP_031496688.1 or WP_031497684.1 or WP_031499112.1 or WP_031499260.1 | -
Fatty acid biosynthesis (n-C14:0) | Acetoacetyl-ACP + 17 H+ + 5 Malonyl-[acyl-carrier protein] + 12 NADPH -> 5 Acyl carrier protein + 5 CO2 + 6 H2O + Myristoyl-ACP (n-C14:0ACP) + 12 NADP+ | cytosol | - | WP_031496688.1 and WP_031496985.1 and WP_031497141.1 and WP_051670808.1 | -
Fatty acid biosynthesis (n-C16:0) | Acetoacetyl-ACP + 20 H+ + 6 Malonyl-[acyl-carrier protein] + 14 NADPH -> 6 Acyl carrier protein + 6 CO2 + 7 H2O + 14 NADP+ + Palmitoyl-ACP (n-C16:0ACP) | cytosol | - | WP_031496688.1 and WP_031496985.1 and WP_031497141.1 and WP_051670808.1 | -
3-hydroxy-myristoyl-ACP synthesis | Dodecanoyl-ACP (n-C12:0ACP) + 2 H+ + Malonyl-[acyl-carrier protein] + NADPH -> (R)-3-Hydroxytetradecanoyl-[acyl-carrier protein] + Acyl carrier protein + CO2 + NADP+ | cytosol | - | WP_031496688.1 and WP_051670808.1 | -
Beta-ketoacyl-ACP synthase (2) | Acetyl-CoA + H+ + Malonyl-[acyl-carrier protein] -> Acetoacetyl-ACP + CO2 + CoA | cytosol | 2.3.1.180 | WP_031496688.1 or WP_031499112.1 or WP_031499260.1 | -
Malonyl-ACP decarboxylase | H+ + Malonyl-[acyl-carrier protein] -> Acetyl-ACP + CO2 | cytosol | 4.1.1.87 | WP_031496688.1 or WP_031499112.1 or WP_031499260.1 | -
Acyl-CoA dehydrogenase (butanoyl-CoA) | Butanoyl-CoA + FAD <-> Crotonoyl-CoA + FADH2 | cytosol | 1.3.99.3 | WP_031498850.1 | -
Acyl-CoA dehydrogenase (hexanoyl-CoA) | FAD + Hexanoyl-CoA (n-C6:0CoA) <-> FADH2 + Trans-Hex-2-enoyl-CoA | cytosol | 1.3.99.3 | WP_031498850.1 | -
3-hydroxyacyl-CoA dehydratase (3-hydroxyhexanoyl-CoA) | (S)-3-Hydroxyhexanoyl-CoA <-> H2O + Trans-Hex-2-enoyl-CoA | cytosol | 4.2.1.74 | WP_080507799.1 | -
Acyl-CoA dehydrogenase (octanoyl-CoA) | FAD + Octanoyl-CoA (n-C8:0CoA) <-> FADH2 + Trans-Oct-2-enoyl-CoA | cytosol | 1.3.99.3 | WP_031498850.1 | -
3-hydroxyacyl-CoA dehydratase (3-hydroxyoctanoyl-CoA) | (S)-3-Hydroxyoctanoyl-CoA <-> H2O + Trans-Oct-2-enoyl-CoA | cytosol | 4.2.1.74 | WP_080507799.1 | -
Acyl-CoA dehydrogenase (dodecanoyl-CoA) | Dodecanoyl-CoA (n-C12:0CoA) + FAD -> Trans-Dodec-2-enoyl-CoA + FADH2 | cytosol | 1.3.99.3 | WP_031498850.1 | -
3-hydroxyacyl-CoA dehydratase (3-hydroxydodecanoyl-CoA) | (S)-3-Hydroxydodecanoyl-CoA <-> Trans-Dodec-2-enoyl-CoA + H2O | cytosol | 4.2.1.74 | - | -
Acyl-CoA dehydrogenase (tetradecanoyl-CoA) | FAD + Tetradecanoyl-CoA (n-C14:0CoA) <-> FADH2 + Trans-Tetradec-2-enoyl-CoA | cytosol | 1.3.99.3 | WP_031498850.1 | -
3-cis-2-trans-enoyl-CoA isomerase | Tetradecenoyl-CoA (n-C14:1CoA) <-> Trans-Tetradec-2-enoyl-CoA | cytosol | 5.3.3.8 | WP_080507511.1 | -
3-hydroxyacyl-CoA dehydratase (3-hydroxytetradecanoyl-CoA) | (S)-3-Hydroxytetradecanoyl-CoA <-> H2O + Trans-Tetradec-2-enoyl-CoA | cytosol | 4.2.1.74 | WP_080507799.1 | -
Acyl-CoA dehydrogenase (hexadecanoyl-CoA) | FAD + Palmitoyl-CoA (n-C16:0CoA) <-> FADH2 + Trans-Hexadec-2-enoyl-CoA | cytosol | 1.3.99.3 | WP_031498850.1 | -
3-cis-2-trans-enoyl-CoA isomerase | Hexadecenoyl-CoA (n-C16:1CoA) <-> Trans-Hexadec-2-enoyl-CoA | cytosol | 5.3.3.8 | WP_080507511.1 | -
3-hydroxyacyl-CoA dehydratase (3-hydroxyhexadecanoyl-CoA) | (S)-3-Hydroxyhexadecanoyl-CoA <-> H2O + Trans-Hexadec-2-enoyl-CoA | cytosol | 4.2.1.74 | WP_080507799.1 | -
Acyl-CoA dehydrogenase (octadecanoyl-CoA) | FAD + Stearoyl-CoA (n-C18:0CoA) <-> FADH2 + Trans-Octadec-2-enoyl-CoA | cytosol | - | WP_031498850.1 | -
3-cis-2-trans-enoyl-CoA isomerase | Octadecenoyl-CoA (n-C18:1CoA) <-> Trans-Octadec-2-enoyl-CoA | cytosol | 5.3.3.8 | WP_080507511.1 | -
CDP-Diacylglycerol pyrophostatase (Ecoli) | H2O + 0.02 CDPdiacylglycerol (E coli) -> CMP + 2 H+ + 0.02 Phosphatidate (E.coli) | cytosol | - | - | -
CDP-Diacylglycerol synthetase (Ecoli) | CTP + H+ + 0.02 Phosphatidate (E.coli) <-> Diphosphate + 0.02 CDPdiacylglycerol (E coli) | cytosol | - | WP_051670398.1 | -
3-hydroxyacyl-CoA dehydrogenase (3-oxohexanoyl-CoA) | 3-Oxohexanoyl-CoA + H+ + NADH <-> (S)-3-Hydroxyhexanoyl-CoA + NAD+ | cytosol | 1.1.1.35 | WP_051670649.1 | -
3-hydroxyacyl-CoA dehydrogenase (3-oxohexanoyl-CoA) | (S)-3-Hydroxyhexanoyl-CoA + NAD+ -> 3-Oxohexanoyl-CoA + H+ + NADH | cytosol | 1.1.1.35 | WP_031499339.1 or WP_080507511.1 | -
3-hydroxyacyl-CoA dehydrogenase (3-oxooctanoyl-CoA) | 3-Oxooctanoyl-CoA + H+ + NADH <-> (S)-3-Hydroxyoctanoyl-CoA + NAD+ | cytosol | 1.1.1.35 | WP_051670649.1 | -
3-hydroxyacyl-CoA dehydrogenase (3-oxooctanoyl-CoA) | (S)-3-Hydroxyoctanoyl-CoA + NAD+ -> 3-Oxooctanoyl-CoA + H+ + NADH | cytosol | 1.1.1.35 | WP_031499339.1 or WP_080507511.1 | -
3-hydroxyacyl-CoA dehydrogenase (3-oxododecanoyl-CoA) | 3-Oxododecanoyl-CoA + H+ + NADH <-> (S)-3-Hydroxydodecanoyl-CoA + NAD+ | cytosol | 1.1.1.35 | WP_051670649.1 | -
3-hydroxyacyl-CoA dehydrogenase (3-oxododecanoyl-CoA) | (S)-3-Hydroxydodecanoyl-CoA + NAD+ -> 3-Oxododecanoyl-CoA + H+ + NADH | cytosol | 1.1.1.35 | WP_031499339.1 or WP_080507511.1 | -
3-hydroxyacyl-CoA dehydrogenase (3-oxotetradecanoyl-CoA) | 3-Oxotetradecanoyl-CoA + H+ + NADH <-> (S)-3-Hydroxytetradecanoyl-CoA + NAD+ | cytosol | 1.1.1.35 | WP_051670649.1 | -
3-hydroxyacyl-CoA dehydrogenase (3-oxotetradecanoyl-CoA) | (S)-3-Hydroxytetradecanoyl-CoA + NAD+ -> 3-Oxotetradecanoyl-CoA + H+ + NADH | cytosol | 1.1.1.35 | WP_031499339.1 or WP_080507511.1 | -
3-hydroxyacyl-CoA dehydrogenase (3-oxohexadecanoyl-CoA) | 3-Oxohexadecanoyl-CoA + H+ + NADH <-> (S)-3-Hydroxyhexadecanoyl-CoA + NAD+ | cytosol | 1.1.1.35 | WP_051670649.1 | -
3-hydroxyacyl-CoA dehydrogenase (3-oxohexadecanoyl-CoA) | (S)-3-Hydroxyhexadecanoyl-CoA + NAD+ -> 3-Oxohexadecanoyl-CoA + H+ + NADH | cytosol | 1.1.1.35 | WP_031499339.1 or WP_080507511.1 | -
3-hydroxyacyl-CoA dehydrogenase (3-oxooctadecanoyl-CoA), peroxisomal | 3-Oxooctadecanoyl-CoA + H+ + NADH <-> (S)-3-Hydroxyoctadecanoyl-CoA + NAD+ | cytosol | 1.1.1.35 | WP_051670649.1 | -
3-hydroxyacyl-CoA dehydrogenase (3-oxooctadecanoyl-CoA) | (S)-3-Hydroxyoctadecanoyl-CoA + NAD+ -> 3-Oxooctadecanoyl-CoA + H+ + NADH | cytosol | 1.1.1.35 | WP_080507511.1 | -